Organism: Triticum aestivum
Source: MapMan bin assignment (PLAZA 5.0)

Genes assigned to this bin (5):
- LOC123174213 (AP2-like ethylene-responsive transcription factor At2g41710)
- LOC123170777 (AP2-like ethylene-responsive transcription factor At1g16060)
- LOC123147829 (AP2-like ethylene-responsive transcription factor At1g16060)
- LOC123083024 (AP2-like ethylene-responsive transcription factor At1g16060)
- LOC123180131 (AP2-like ethylene-responsive transcription factor At1g79700)

MapMan bin: External stimuli response > symbiont > arbuscule branching > RAM1-dependent transcription factor (WRI5)
Identifier: 26.10.2.2
Parent bin: External stimuli response > symbiont > arbuscule branching
